Protein modification > lipidation > Cys-linked prenylation
Lolium perenne, MapMan bin assignment (PLAZA 5.0)

Identifier: 18.3.2
Parent bin: Protein modification > lipidation
Child terms with annotated genes: Protein modification > lipidation > Cys-linked prenylation > type-I protein prenyltransferase heterodimer (3); Protein modification > lipidation > Cys-linked prenylation > farnesyl-L-cysteine lyase (FLCY) (2)

Protein modification > lipidation > Cys-linked prenylation > type-I protein prenyltransferase heterodimer (3):
V3.Lp_chr3_0G17462, V3.Lp_chr3_0G3780, V3.Lp_chr5_0G16474

Protein modification > lipidation > Cys-linked prenylation > farnesyl-L-cysteine lyase (FLCY) (2):
V3.Lp_chr4_0G14952, V3.Lp_chr5_0G17388
